MapMan bin: Carbohydrate metabolism > galactose metabolism > D-galactokinase
Species: Fragaria vesca
Database: MapMan bin assignment (PLAZA 5.0)
Identifier: 3.7.1
Parent bin: Carbohydrate metabolism > galactose metabolism

Genes assigned to this bin (1):
- FvH4_4g20200
